MapMan bin: Protein biosynthesis > ribosome biogenesis > large ribosomal subunit (LSU) > LSU processome > 60S ribosomal subunit cytoplasmic maturation > elongation-factor-like regulatory GTPase (Efl1)
Species: Selaginella moellendorffii
Database: MapMan bin assignment (PLAZA 5.0)
Identifier: 17.1.2.2.3.4
Parent bin: Protein biosynthesis > ribosome biogenesis > large ribosomal subunit (LSU) > LSU processome > 60S ribosomal subunit cytoplasmic maturation

Genes assigned to this bin (2):
- SMO361G0467
- SMO367G1260
